A KEGG organism pathway
Organism: Bradyrhizobium septentrionale (Prokaryotes > Bacteria > Alphaproteobacteria > Bradyrhizobium)
Derived from the reference map by orthology, which does not show that the pathway is active here.

## Reactions
- Geranylgeranyl diphosphate => Prephytoene diphosphate. 2 Geranylgeranyl diphosphate <=> Diphosphate + Prephytoene diphosphate (R02065, EC 2.5.1.32). Catalysed by 15-cis-phytoene synthase: HAP48_0039055.
- Prephytoene diphosphate => 15-cis-Phytoene. Prephytoene diphosphate <=> Diphosphate + 15-cis-Phytoene (R04218, EC 2.5.1.32). Catalysed by 15-cis-phytoene synthase: HAP48_0039055.
- Prephytoene diphosphate => 15-cis-Phytoene. Prephytoene diphosphate <=> all-trans-Phytoene + Diphosphate (R07270, EC 2.5.1.32). Catalysed by 15-cis-phytoene synthase: HAP48_0039055.

Name of this pathway: Carotenoid biosynthesis - Bradyrhizobium septentrionale
KEGG pathway bsep00906
Class: Metabolism > Metabolism of terpenoids and polyketides
